MapMan bin: Polyamine metabolism > spermidine biosynthesis
Species: Lactuca sativa
Database: MapMan bin assignment (PLAZA 5.0)
Identifier: 8.2
Parent bin: Polyamine metabolism
Child terms with annotated genes: Polyamine metabolism > spermidine biosynthesis > S-adenosyl methionine decarboxylase (5); Polyamine metabolism > spermidine biosynthesis > spermidine synthase (2); Polyamine metabolism > spermidine biosynthesis > spermine synthase (3); Polyamine metabolism > spermidine biosynthesis > thermospermine synthase (2)

Polyamine metabolism > spermidine biosynthesis > S-adenosyl methionine decarboxylase (5):
Lsat_1_v5_gn_2_86141, Lsat_1_v5_gn_3_95801, Lsat_1_v5_gn_6_14420, Lsat_1_v5_gn_6_14941, Lsat_1_v5_gn_8_37801

Polyamine metabolism > spermidine biosynthesis > spermidine synthase (2):
Lsat_1_v5_gn_4_7021 Lsat_1_v5_gn_8_158360

Polyamine metabolism > spermidine biosynthesis > spermine synthase (3):
Lsat_1_v5_gn_2_135921, Lsat_1_v5_gn_8_5021, Lsat_1_v5_gn_9_58061

Polyamine metabolism > spermidine biosynthesis > thermospermine synthase (2):
Lsat_1_v5_gn_5_148780 Lsat_1_v5_gn_8_111221
